A KEGG organism pathway
Organism: Parasaccharibacter sp. TMW 2.1888 (Prokaryotes > Bacteria > Alphaproteobacteria > Parasaccharibacter)
Projected from a reference pathway through KEGG orthologs, so not all of it need apply to this organism.

Reactions:
Succinate semialdehyde => Succinate. Succinate semialdehyde + NAD+ + H2O <=> Succinate + NADH + H+ (R00713, EC 1.2.1.16). Catalysed by succinate-semialdehyde dehydrogenase / glutarate-semialdehyde dehydrogenase: DTQ13_03615.
Succinate semialdehyde => Succinate. Succinate semialdehyde + NADP+ + H2O <=> Succinate + NADPH + H+ (R00714, EC 1.2.1.16, 1.2.1.79). Catalysed by succinate-semialdehyde dehydrogenase / glutarate-semialdehyde dehydrogenase: DTQ13_03615.
L-Glutamate <=> Ammonia + 2-Oxoglutarate. L-Glutamate + NADP+ + H2O <=> 2-Oxoglutarate + Ammonia + NADPH + H+ (R00248, EC 1.4.1.13). Catalysed by glutamate synthase (NADPH) large chain: DTQ13_07650; glutamate synthase (NADPH) small chain: DTQ13_07645.
L-Glutamine + 2-Oxoglutarate => L-Glutamate. 2 L-Glutamate + NADP+ <=> L-Glutamine + 2-Oxoglutarate + NADPH + H+ (R00114, EC 1.4.1.13). Catalysed by glutamate synthase (NADPH) large chain: DTQ13_07650; glutamate synthase (NADPH) small chain: DTQ13_07645.
L-Glutamate => L-Glutamine. ATP + L-Glutamate + Ammonia <=> ADP + Orthophosphate + L-Glutamine (R00253, EC 6.3.1.2). Catalysed by glutamine synthetase: glnA (DTQ13_04415).
L-Glutamine => Ammonia + L-Glutamate. L-Glutamine + H2O <=> L-Glutamate + Ammonia (R00256, EC 3.5.1.2, 6.3.5.5). Catalysed by carbamoyl-phosphate synthase large subunit: DTQ13_01785; carbamoyl-phosphate synthase small subunit: DTQ13_01780; phosphoribosylformylglycinamidine synthase subunit PurQ / glutaminase: DTQ13_08385.
L-Glutamine => Carbamoyl phosphate. 2 ATP + L-Glutamine + HCO3- + H2O <=> 2 ADP + Orthophosphate + L-Glutamate + Carbamoyl phosphate (R00575, EC 6.3.5.5). Catalysed by carbamoyl-phosphate synthase large subunit: DTQ13_01785; carbamoyl-phosphate synthase small subunit: DTQ13_01780.
L-Glutamine => D-Glucosamine 6-phosphate. L-Glutamine + D-Fructose 6-phosphate <=> L-Glutamate + D-Glucosamine 6-phosphate (R00768, EC 2.6.1.16). Catalysed by glutamine---fructose-6-phosphate transaminase (isomerizing): glmS (DTQ13_00035).
L-Glutamine => 5-Phosphoribosylamine. 5-Phosphoribosylamine + Diphosphate + L-Glutamate <=> L-Glutamine + 5-Phospho-alpha-D-ribose 1-diphosphate + H2O (R01072, EC 2.4.2.14). Catalysed by amidophosphoribosyltransferase: DTQ13_06620.
(S)-1-Pyrroline-5-carboxylate <=> L-Glutamate. (S)-1-Pyrroline-5-carboxylate + NAD+ + 2 H2O <=> L-Glutamate + NADH + H+ (R00707, EC 1.2.1.88). Catalysed by RHH-type transcriptional regulator, proline utilization regulon repressor / proline dehydrogenase / delta 1-pyrroline-5-carboxylate dehydrogenase: DTQ13_04865.
(S)-1-Pyrroline-5-carboxylate <=> L-Glutamate. (S)-1-Pyrroline-5-carboxylate + NADP+ + 2 H2O <=> L-Glutamate + NADPH + H+ (R00708, EC 1.2.1.88). Catalysed by RHH-type transcriptional regulator, proline utilization regulon repressor / proline dehydrogenase / delta 1-pyrroline-5-carboxylate dehydrogenase: DTQ13_04865.
L-Aspartate <=> Oxaloacetate. L-Aspartate + 2-Oxoglutarate <=> Oxaloacetate + L-Glutamate (R00355, EC 2.6.1.1). Catalysed by aspartate aminotransferase: DTQ13_01235, DTQ13_01240.
L-Aspartate => Oxaloacetate. L-Aspartate + H2O + Oxygen <=> Oxaloacetate + Ammonia + Hydrogen peroxide (R00357, EC 1.4.3.16). Catalysed by L-aspartate oxidase: DTQ13_01625.
L-Asparagine => L-Aspartate. L-Asparagine + H2O <=> L-Aspartate + Ammonia (R00485, EC 3.5.1.1). Catalysed by L-asparaginase: DTQ13_06965.
L-Aspartate => N6-(1,2-Dicarboxyethyl)-AMP. GTP + IMP + L-Aspartate <=> GDP + Orthophosphate + N6-(1,2-Dicarboxyethyl)-AMP (R01135, EC 6.3.4.4). Catalysed by adenylosuccinate synthase: DTQ13_03325.
N6-(1,2-Dicarboxyethyl)-AMP => Fumarate. N6-(1,2-Dicarboxyethyl)-AMP <=> Fumarate + AMP (R01083, EC 4.3.2.2). Catalysed by adenylosuccinate lyase: DTQ13_08365.
L-Aspartate => N-Carbamoyl-L-aspartate. Carbamoyl phosphate + L-Aspartate <=> Orthophosphate + N-Carbamoyl-L-aspartate (R01397, EC 2.1.3.2). Catalysed by aspartate carbamoyltransferase catalytic subunit: DTQ13_06315.
L-Aspartate => N-(L-Arginino)succinate. ATP + L-Citrulline + L-Aspartate <=> AMP + Diphosphate + N-(L-Arginino)succinate (R01954, EC 6.3.4.5). Catalysed by argininosuccinate synthase: DTQ13_01515.
N-(L-Arginino)succinate => Fumarate. N-(L-Arginino)succinate <=> Fumarate + L-Arginine (R01086, EC 4.3.2.1). Catalysed by argininosuccinate lyase: argH (DTQ13_00460).

This pathway is Alanine, aspartate and glutamate metabolism - Parasaccharibacter sp. TMW 2.1888.
KEGG pathway parz00250
Class: Metabolism > Amino acid metabolism
